Glyoxylate and dicarboxylate metabolism in Senegalia massiliensis
Subsystem of 1720316.4 (emmamglass/ProbioticsAndWomensHealth), a genome-scale metabolic model of Senegalia massiliensis. It holds 9 reactions and 21 genes.
The model file names no subsystems; reactions are grouped by the subsystem or pathway that their identifiers have in BiGG, VMH, KEGG or MetaCyc, so a group may be only a fragment of its pathway.
Gene identifiers with a prefix, such as cbei:LF65_03834, appear to be sequence matches in KEGG and can belong to other species.

reaction | equation | compartment | EC | gene rule | PMID
(3R)-3-Hydroxybutanoyl-CoA hydro-lyase | (R)-3-Hydroxybutanoyl-CoA <=> Crotonyl-CoA + H2O | cytosol | 4.2.1.55 | cbei:LF65_03834 or pphr:APZ00_01255 | -
Aminomethyltransferase | Glycine + Tetrahydrofolate + NAD <=> 5-10-Methylenetetrahydrofolate + NADH + CO2 + NH3 | cytosol | 1.4.4.2, 1.8.1.4, 2.1.2.10 | crs:FQB35_14895 or hhw:NCTC503_02566 or cad:Curi_c00750 or crs:FQB35_14900 or ipo:Ilyop_1890 or crs:FQB35_02735 | -
Nad+ Oxidoreductase | Formate + NAD => NADH + CO2 | cytosol | 1.17.1.9, 1.2.1.2 | aoe:Clos_0277 or sul:SYO3AOP1_0029 or har:HEAR3435 or tos:Theos_1375 or pnu:Pnuc_1110 or sul:SYO3AOP1_0030 or gps:C427_0268 | -
2-Keto-4-Hydroxyglutaric Aldolase | 4-Hydroxy-2-oxoglutarate <=> Glyoxalate + Pyruvate | cytosol | 4.1.3.16, 4.1.3.42 | prt:AUC31_15085 | -
3-Oxalomalate Glyoxylate-Lyase (Oxaloacetate-Forming) | 3-Oxalomalate <=> Oxaloacetate + Glyoxalate | cytosol | 4.1.3.13 | - | -
Phosphoglycolate Phosphatase, Glyoxysomal | 2-Phosphoglycolate + H2O => Phosphate + Glycolate | cytosol | 3.1.3.18 | cbar:PATL70BA_2582 or luo:HHL09_18700 | -
(S)-2-Hydroxy-Acid Oxidase | Glycolate + O2 => H2O2 + Glyoxalate | cytosol | 1.1.3.15 | bts:Btus_1991 | -
CAT | 2 H2O2 => 2 H2O + O2 | cytosol | 1.11.1.21, 1.11.1.6 | rsa:RSal33209_0845 | -
(2S)-ethylmalonyl-CoA epimerase | Ethylmalonyl-CoA <=> (2R)-ethylmalonyl-CoA | cytosol | 5.1.99.1 | cazo:G3A45_12745 | -